Organism: Habropoda laboriosa. Proteins placed by automatic annotation (unreviewed entries).

Other members. Genes: WH47_05061 (A0A0L7QS49)

Pathway: phosphatidylinositol signaling pathway (signal transduction) in Habropoda laboriosa.
